Alpha-glycerophosphate cycle in Ixodes ricinus

Class: Phospholipid metabolism. Proteins placed by automatic annotation (unreviewed entries).

Member: glycerol-3-phosphate dehydrogenase (NAD(+)) (EC 1.1.1.8). Genes: D3XLC2, D3XLC3, D3XLC4, D3XLC5, D3XLC6, D3XLC7, D3XLC9, D3XLD0, D3XLD1, D3XLD2, V5HYV8, A0A0K8RJM0, A0A131Y0F2
  sn-glycerol 3-phosphate + NAD(+) = dihydroxyacetone phosphate + NADH + H(+) [RHEA:11092]
